Notch signaling pathway - Lepisosteus oculatus (spotted gar)
KEGG pathway loc04330
Organism: Lepisosteus oculatus (spotted gar) (Eukaryotes > Animals > Fishes > other Actinopterygii)
The steps and any description are KEGG's general ones. This genome's genes are matched to them by orthology.
Class: Environmental Information Processing > Signal transduction

Interactions and regulation (reference wiring, genes placed by orthology)
  Key: -> activation, -| inhibition, => induced expression, =| repressed expression, --- binding, -+- dissociation, ..> indirect effect, -/- lost interaction, ... state change.
  rfng/mfng/lfng -> notch1b/notch2/notch3 (inhibition)
  notch1b/notch2/notch3 -> dtx2 group (dtx2, dtx1, dtx4a, dtx3, 102684914 [DTX], 102685787 [DTX], 102698336 [DTX])
  notch1b/notch2/notch3 is linked to rbpjb/rbpjl via Notch intracellular domain
  rbpjb/rbpjl => hes4/hes1/102685165 [HES5]; heyl/hey2/hey1; nrarp
  rbpjb/rbpjl --- snw1
  dll4/dld/dlc -> notch1b/notch2/notch3
  jag1b/jag2b -> notch1b/notch2/notch3 (inhibition)
  adam17b -> notch1b/notch2/notch3
  numb -| notch1b/notch2/notch3
  itcha -| notch1b/notch2/notch3 (ubiquitination)
  the complex of psen1/psen2 + ncstn -> notch1b/notch2/notch3
  the complex of crebbpa group (crebbpa, ep300a, kat2a, kat2b) + maml1/maml2/maml3 -> rbpjb/rbpjl
  dvl3/dvl2/dvl1a -| notch1b/notch2/notch3
  spen -| rbpjb/rbpjl
  the complex of hdac1/hdac2 + ctbp1/ctbp2a/102692404 [CTBP] -| rbpjb/rbpjl
  hes4/hes1 -| rbpjb/rbpjl
  hdac1/hdac2 -| rbpjb/rbpjl
  the complex of hdac1/hdac2 + cirsr + ncor2 -| rbpjb/rbpjl
  nrarp -| rbpjb/rbpjl
  atxn1a/atxn1l/102691565 [ATXN1] -| rbpjb/rbpjl

Genes
  dvl3 (102688116): segment polarity protein dishevelled homolog DVL-3 [K02353]
  dvl2 (102695382): segment polarity protein dishevelled homolog DVL-2 [K02353]
  dvl1a (102695892): segment polarity protein dishevelled homolog DVL-1 isoform X1 [K02353]
  notch1b (102684760): Notch 1 [K02599]
  ctbp1 (102685595): C-terminal-binding protein 1 isoform X1 [K04496; EC 1.1.1.428]
  ctbp2a (102691079): C-terminal-binding protein 2 isoform X1 [K04496; EC 1.1.1.428]
  102692404: C-terminal-binding protein 1-like isoform X1 [K04496; EC 1.1.1.428]
  crebbpa (102689543): CREB-binding protein isoform X1 [K04498; EC 2.3.1.48]
  ep300a (102694958): histone acetyltransferase p300 [K04498; EC 2.3.1.48]
  psen1 (102685395): presenilin 1 [K04505; EC 3.4.23.-]
  psen2 (102692912): presenilin 2 [K04522; EC 3.4.23.-]
  itcha (102682803): E3 ubiquitin-protein ligase Itchy homolog [K05632; EC 2.3.2.26]
  rfng (102684219): beta-1,3-N-acetylglucosaminyltransferase radical fringe isoform X1 [K05948; EC 2.4.1.222]
  mfng (102690142): beta-1,3-N-acetylglucosaminyltransferase manic fringe-like [K05948; EC 2.4.1.222]
  lfng (102693167): beta-1,3-N-acetylglucosaminyltransferase lunatic fringe-like [K05948; EC 2.4.1.222]
  dll4 (102684004): delta [K06051]
  dld (102695807): delta [K06051]
  dlc (102698396): delta [K06051]
  jag1b (102683339): protein jagged-1 [K06052]
  rbpjb (102688769): recombining binding protein suppressor of hairless [K06053]
  rbpjl (102699170): recombining binding protein suppressor of hairless [K06053]
  hes4 (102692315): transcription factor HES-4 [K06054]
  hes1 (102697906): transcription factor HES-1 [K06054]
  102685165: transcription factor HES-5-like [K06055]
  numb (102695145): protein numb homolog isoform X4 [K06057]
  dtx2 (102684092): probable E3 ubiquitin-protein ligase DTX2 isoform X6 [K06058; EC 2.3.2.27]
  dtx1 (102684758): E3 ubiquitin-protein ligase DTX1 [K06058; EC 2.3.2.27]
  102684914: E3 ubiquitin-protein ligase DTX3L-like [K06058; EC 2.3.2.27]
  102685787: E3 ubiquitin-protein ligase DTX3L-like isoform X1 [K06058; EC 2.3.2.27]
  dtx4a (102692417): E3 ubiquitin-protein ligase DTX4-like [K06058; EC 2.3.2.27]
  dtx3 (102692807): probable E3 ubiquitin-protein ligase DTX3 isoform X1 [K06058; EC 2.3.2.27]
  102698336: probable E3 ubiquitin-protein ligase DTX3 [K06058; EC 2.3.2.27]
  adam17b (102682214): disintegrin and metalloproteinase domain-containing protein 17 [K06059; EC 3.4.24.86]
  maml1 (102691404): mastermind [K06061]
  maml2 (102694340): mastermind [K06061]
  maml3 (102699012): mastermind [K06061]
  kat2a (102696079): histone acetyltransferase KAT2A [K06062; EC 2.3.1.48]
  kat2b (102696584): histone acetyltransferase KAT2B isoform X1 [K06062; EC 2.3.1.48]
  snw1 (102695004): SNW domain-containing protein 1 [K06063]
  ncor2 (102687864): nuclear receptor corepressor 2 [K06065]
  cirsr (102686889): CBF1 interacting corepressor [K06066]
  hdac1 (102683379): histone deacetylase 1 isoform X1 [K06067; EC 3.5.1.98]
  hdac2 (102695762): histone deacetylase 2 [K06067; EC 3.5.1.98]
  ncstn (102691931): nicastrin [K06171]
  heyl (102685447): hairy and enhancer of split related with YRPW motif [K09091]
  hey2 (102697667): hairy and enhancer of split related with YRPW motif [K09091]
  hey1 (102698964): hairy and enhancer of split related with YRPW motif [K09091]
  notch2 (102696582): Notch 2 [K20994]
  notch3 (102682710): neurogenic locus notch homolog protein 2-like [K20995]
  jag2b (102684533): jagged-2 [K21635]
  atxn1a (102686359): ataxin-1 [K23616]
  102691565: ataxin-1 [K23616]
  atxn1l (102699178): ataxin-1 [K23616]
  spen (102686502): msx2-interacting protein [K25100]
  nrarp (102697651): Notch-regulated ankyrin repeat-containing protein [K26480]
